Pyruvate oxidation in Hydrogenobaculum sp. 3684

Genome GCF_000213785.1 (Aquificota); 4 of 10 orthologous groups present.

- PorA, Pyruvate:ferredoxin oxidoreductase or related 2-oxoacid:ferredoxin oxidoreductase, alpha subunit (COG0674; EC 1.2.7.1): HYD3684_RS00235 (WP_015418696.1, 389 aa), HYD3684_RS00425 (WP_015418731.1, 551 aa), HYD3684_RS07160 (WP_015419993.1, 607 aa), HYD3684_RS08160 (WP_015420178.1, 401 aa)
  2 oxidized [2Fe-2S]-[ferredoxin] + pyruvate + CoA = 2 reduced [2Fe-2S]-[ferredoxin] + acetyl-CoA + CO2 + H(+)
- PorB, Pyruvate:ferredoxin oxidoreductase or related 2-oxoacid:ferredoxin oxidoreductase, beta subunit (COG1013; EC 1.2.7.1): HYD3684_RS00230 (WP_015418695.1, 288 aa), HYD3684_RS02635 (WP_015419144.1, 262 aa), HYD3684_RS07165 (WP_015419994.1, 299 aa), HYD3684_RS08165 (WP_015420179.1, 286 aa)
  2 oxidized [2Fe-2S]-[ferredoxin] + pyruvate + CoA = 2 reduced [2Fe-2S]-[ferredoxin] + acetyl-CoA + CO2 + H(+)
- PorG, Pyruvate:ferredoxin oxidoreductase or related 2-oxoacid:ferredoxin oxidoreductase, gamma subunit (COG1014; EC 1.2.7.1): HYD3684_RS00225 (WP_015418694.1, 226 aa), HYD3684_RS00425 (WP_015418731.1, 551 aa), HYD3684_RS07160 (WP_015419993.1, 607 aa), HYD3684_RS08170 (WP_015420180.1, 246 aa)
  2 oxidized [2Fe-2S]-[ferredoxin] + pyruvate + CoA = 2 reduced [2Fe-2S]-[ferredoxin] + acetyl-CoA + CO2 + H(+)
- PorD, Pyruvate:ferredoxin oxidoreductase or related 2-oxoacid:ferredoxin oxidoreductase, delta subunit (COG1144; EC 1.2.7.1): HYD3684_RS05280 (WP_015419643.1, 77 aa), HYD3684_RS08420 (WP_015418693.1, 74 aa)
  2 oxidized [2Fe-2S]-[ferredoxin] + pyruvate + CoA = 2 reduced [2Fe-2S]-[ferredoxin] + acetyl-CoA + CO2 + H(+)
Not found in this genome: AcoB (COG0022), AceF (COG0508), AcoA (COG1071), PflD (COG1882), AceE (COG2609), PDC1 (COG3961)
